MapMan bin: Secondary metabolism > phenolics > p-coumaroyl-CoA biosynthesis > phenylalanine ammonia lyase activity > substrate adaptor of regulatory SCF ubiquitin ligase (KFB-PAL)
Species: Lonicera japonica
Database: MapMan bin assignment (PLAZA 5.0)
Identifier: 9.2.1.1.2
Parent bin: Secondary metabolism > phenolics > p-coumaroyl-CoA biosynthesis > phenylalanine ammonia lyase activity

Genes assigned to this bin (3):
- Lj1P1134T22
- Lj5C62T9
- Lj2P361T21
